Chlorocyclohexane and chlorobenzene degradation in Frankia sp. (strain EAN1pec)
Subsystem of Path2Models BMID000000140588, a genome-scale metabolic model of Frankia sp. (strain EAN1pec). It holds 13 reactions and 12 genes.
The model assigns no subsystems; reactions are grouped by the KEGG pathway of their KEGG reaction, so a group may be only a fragment of its pathway. Arrows are two-way because the pipeline did not curate directions.

reaction | equation | compartment | EC | gene rule | PMID
4-carboxymethylenebut-2-en-4-olide lactonohydrolase | H2O + trans-dienelactone <-> H(+) + maleylacetate | intracellular | 3.1.1.45 | Franean1_0608 or Franean1_4124 or Franean1_4876 or Franean1_6096 or MetaCyc_GHPI_3672_MONOMER or MetaCyc_GHPI_4141_MONOMER or MetaCyc_GHPI_617_MONOMER or MetaCyc_GHPI_4891_MONOMER or MetaCyc_GHPI_6127_MONOMER | -
4-Carboxymethylenebut-2-en-4-olide lactonohydrolase | H2O + 4-carboxylatomethylenebut-2-en-4-olide <-> H(+) + maleylacetate | intracellular | 3.1.1.45 | Franean1_0608 or Franean1_4124 or Franean1_4876 or Franean1_6096 or MetaCyc_GHPI_3672_MONOMER or MetaCyc_GHPI_4141_MONOMER or MetaCyc_GHPI_617_MONOMER or MetaCyc_GHPI_4891_MONOMER or MetaCyc_GHPI_6127_MONOMER | -
R05355 | Cl(-) + maleylacetate + NAD(+) <-> NADH(2-) + 2-chloromaleylacetate | intracellular | 1.3.1.32 | - | -
R05511 | H2O + cis-2-chloro-4-carboxylatomethylenebut-2-en-1,4-olide <-> H(+) + 2-chloromaleylacetate | intracellular | 3.1.1.45 | Franean1_0608 or Franean1_4124 or Franean1_4876 or Franean1_6096 | -
R05408 | H2O + 2,6-dichloro-p-hydroquinone + dioxygen <-> 2 H(+) + 2-chloromaleylacetate + Cl(-) | intracellular | 1.13.11.- | - | -
Chloroacetic acid halidohydrolase | H(+) + glycolate + Cl(-) <-> chloroacetate + H2O | intracellular | 3.8.1.10, 3.8.1.2, 3.8.1.3, 3.8.1.9 | Franean1_1515 | -
R05403 | H(+) + glutathione disulfide(2-) + 2,6-dichloro-p-hydroquinone + Cl(-) <-> 2,3,6-trichlorohydroquinone + 2 glutathione | intracellular | 2.5.1.- | - | -
R05402 | H(+) + glutathione disulfide(2-) + Cl(-) + 2,3,6-trichlorohydroquinone <-> 2 glutathione + Tetrachlorohydroquinone | intracellular | 2.5.1.- | - | -
Pentachlorophenol,NADPH:oxygen oxidoreductase (hydroxylating, dechloronating) | H2O + Cl(-) + 2 NADP(+) + Tetrachlorohydroquinone <-> H(+) + pentachlorophenolate + dioxygen + 2 NADPH | intracellular | 1.14.13.50 | MetaCyc_GHPI_4150_MONOMER | -
benzene,NADH:oxygene 1,2-oxidoreductase | H(+) + NADH(2-) + benzene + dioxygen <-> cis-1,2-dihydrobenzene-1,2-diol + NAD(+) | intracellular | 1.14.12.3 | Franean1_2087 | -
4-carboxymethylenebut-2-en-4-olide lactonohydrolase | H2O + 2,5-dichloro-trans-dienelactone <-> H(+) + 2,5-dichloro-4-oxohex-2-enedioate(2-) | intracellular | 3.1.1.45 | Franean1_0608 or Franean1_4124 or Franean1_4876 or Franean1_6096 | -
Protoanemonin lactonohydrolase | H2O + protoanemonin <-> H(+) + cis-Acetylacrylate | intracellular | 3.1.1.45 | Franean1_0608 or Franean1_4124 or Franean1_4876 or Franean1_6096 | -
2,3,5-trichlorodienelactone lactonohydrolase | H2O + 2,3,5-Trichlorodienelactone <-> H(+) + 2,3,5-trichloromaleylacetic acid | intracellular | 3.1.1.45 | Franean1_0608 or Franean1_4124 or Franean1_4876 or Franean1_6096 | -